A KEGG organism pathway
Organism: Mycolicibacterium vanbaalenii (Prokaryotes > Bacteria > Actinomycetota > Mycolicibacterium)
The steps and any description are KEGG's general ones. This genome's genes are matched to them by orthology.

[Reaction sequence 1]
1) D-Glucose 1-phosphate => dTDP-glucose. dTTP + D-Glucose 1-phosphate <=> Diphosphate + dTDP-glucose (R02328, EC 2.7.7.24). Catalysed by glucose-1-phosphate thymidylyltransferase: Mvan_0603.
2) dTDP-glucose => dTDP-4-oxo-6-deoxy-D-glucose. dTDP-glucose <=> dTDP-4-oxo-6-deoxy-D-glucose + H2O (R06513, EC 4.2.1.46). Catalysed by dTDP-glucose 4,6-dehydratase: Mvan_1365.
3) dTDP-4-oxo-6-deoxy-D-glucose <=> dTDP-4-dehydro-beta-L-rhamnose (R06514, EC 5.1.3.13). Catalysed by dTDP-4-dehydrorhamnose 3,5-epimerase: Mvan_0213, Mvan_1364.
4) dTDP-4-dehydro-beta-L-rhamnose => dTDP-L-rhamnose. dTDP-L-rhamnose + NADP+ <=> dTDP-4-dehydro-beta-L-rhamnose + NADPH + H+ (R02777, EC 1.1.1.133). Catalysed by dTDP-4-dehydrorhamnose reductase: Mvan_1727.

[Further reactions]
UDP-glucose => UDP-glucuronate. UDP-glucose + H2O + 2 NAD+ <=> UDP-glucuronate + 2 NADH + 2 H+ (R00286, EC 1.1.1.22). Catalysed by UDPglucose 6-dehydrogenase: Mvan_0598.
D-Glucose 1-phosphate <=> CDP-glucose. CTP + D-Glucose 1-phosphate <=> Diphosphate + CDP-glucose (R00956, EC 2.7.7.33). Catalysed by glucose-1-phosphate cytidylyltransferase: Mvan_0216.
D-Glucose 1-phosphate <=> UDP-glucose. UTP + D-Glucose 1-phosphate <=> Diphosphate + UDP-glucose (R00289, EC 2.7.7.9). Catalysed by UTP--glucose-1-phosphate uridylyltransferase: Mvan_4833.
N-Acetyl-alpha-D-glucosamine 1-phosphate => UDP-N-acetyl-alpha-D-glucosamine. UTP + N-Acetyl-alpha-D-glucosamine 1-phosphate <=> Diphosphate + UDP-N-acetyl-alpha-D-glucosamine (R00416, EC 2.7.7.23). Catalysed by bifunctional UDP-N-acetylglucosamine pyrophosphorylase / glucosamine-1-phosphate N-acetyltransferase: Mvan_4782.

[Other genes on the map]
Mvan_0840: NAD-dependent epimerase/dehydratase [K01784; EC 5.1.3.2]
Mvan_5389: UDP-galactose 4-epimerase [K01784; EC 5.1.3.2]
Mvan_5808: NAD-dependent epimerase/dehydratase [K01784; EC 5.1.3.2]
Mvan_5650: UDP-galactopyranose mutase [K01854; EC 5.4.99.9]
Mvan_1739: mannose-6-phosphate isomerase, type 1 [K01809; EC 5.3.1.8]
Mvan_1607: phosphoglucomutase/phosphomannomutase alpha/beta/alpha domain I [K01840; EC 5.4.2.8]
Mvan_1737: phosphomannomutase [K01840; EC 5.4.2.8]

[Compounds on the reference map, across all species]
UDP-glucose; UDP-N-acetyl-alpha-D-glucosamine; UDP-alpha-D-galactose; D-Fructose 6-phosphate; GDP-mannose; D-Glucose 1-phosphate; CMP-N-acetylneuraminate; UDP-glucuronate; UDP-N-acetyl-D-galactosamine; N-Acetylneuraminate; D-Mannose 6-phosphate; GDP-L-fucose; CDP-glucose; UDP-D-galacturonate; D-Mannose 1-phosphate; N-Acetyl-D-mannosamine; dTDP-4-dehydro-beta-L-rhamnose; dTDP-glucose; UDP-N-acetyl-D-mannosamine; CDP-4-dehydro-6-deoxy-D-glucose; GDP-4-dehydro-6-deoxy-D-mannose; CDP-abequose; UDP-L-iduronate; GDP-6-deoxy-D-talose; GDP-6-deoxy-D-mannose; dTDP-6-deoxy-beta-L-talose; dTDP-L-rhamnose; CDP-3,6-dideoxy-D-glucose; CDP-3,6-dideoxy-D-mannose; UDP-alpha-D-galactofuranose; dTDP-4-amino-4,6-dideoxy-D-glucose; CDP-4-dehydro-3,6-dideoxy-D-glucose; dTDP-4-amino-4,6-dideoxy-D-galactose; N-Acetyl-alpha-D-glucosamine 1-phosphate; UDP-N-acetyl-2-amino-2-deoxy-D-glucuronate; UDP-2-acetamido-4-dehydro-2,6-dideoxyglucose; UDP-2-acetamido-4-amino-2,4,6-trideoxy-alpha-D-glucose; dTDP-4-acetamido-4,6-dideoxy-D-glucose; UDP-N-acetyl-D-mannosaminouronate; dTDP-D-fucose; dTDP-4-oxo-6-deoxy-D-glucose; dTDP-3-oxo-6-deoxy-D-glucose; dTDP-3-amino-3,6-dideoxy-D-glucose; UDP-N-acetyl-D-galactosaminuronic acid; CDP-4-dehydro-3,6-dideoxy-D-glucose epimer; CDP-ascarylose; UDP-2,3-diacetamido-2,3-dideoxy-alpha-D-glucuronate; UDP-2,3-diacetamido-2,3-dideoxy-alpha-D-mannuronate; UDP-2-acetamido-2,6-dideoxy-beta-L-arabino-hexos-4-ulose; dTDP-3-amino-3,6-dideoxy-alpha-D-galactopyranose; dTDP-3-dehydro-6-deoxy-alpha-D-galactopyranose; UDP-4-amino-4,6-dideoxy-N-acetyl-beta-L-altrosamine; UDP-2,4-bis(acetamido)-2,4,6-trideoxy-beta-L-altropyranose; 2,4-Bis(acetamido)-2,4,6-trideoxy-beta-L-altropyranose; Pseudaminic acid; CMP-pseudaminic acid; dTDP-3-acetamido-3,6-dideoxy-alpha-D-galactopyranose; UDP-2-acetamido-3-amino-2,3-dideoxy-alpha-D-glucuronate; UDP-2-acetamido-2-deoxy-alpha-D-ribo-hex-3-uluronate; dTDP-4-acetamido-4,6-dideoxy-alpha-D-galactose; GDP-4-dehydro-3,6-dideoxy-alpha-D-mannose; GDP-beta-L-colitose; GDP-4-amino-4,6-dideoxy-alpha-D-mannose; GDP-4-acetamido-4,6-dideoxy-alpha-D-mannose; dTDP-alpha-D-fucofuranose; UDP-2-acetamido-2,6-dideoxy-beta-L-talose; UDP-2-acetamido-2,6-dideoxy-beta-L-lyxo-4-hexulose; UDP-N-acetyl-beta-L-fucosamine; UDP-2-acetamido-2-deoxy-alpha-D-galacturonamide; UDP-2,3-dideoxy-2-acetamido-3-acetamidino-alpha-D-mannuronic acid; UDP-2-acetamido-4-(D-alanylamino)-2,4,6-trideoxy-alpha-D-glucopyranose; UDP-2-acetamido-4-(D-alanylamino)-2,4,6-trideoxy-alpha-D-mannopyranose; 2-Acetamido-4-(D-alanylamino)-2,4,6-trideoxy-D-mannopyranose; 5-N-Acetyl-7-N-(D-alanyl)-legionaminic acid; CMP-5-N-acetyl-7-N-(D-alanyl)-legionaminic acid; UDP-2,4-diacetamido-2,4,6-trideoxy-beta-L-idose; UDP-2,4-diacetamido-2,4,6-trideoxy-beta-L-gulose; 2,4-Diacetamido-2,4,6-trideoxy-beta-L-gulose; 5,7-Diacetamido-3,5,7,9-tetradeoxy-L-glycero-D-galacto-non-2-ulosonic acid; CMP-5,7-diacetamido-3,5,7,9-tetradeoxy-L-glycero-D-galacto-non-2-ulosonic acid; dTDP-3-acetamido-3,6-dideoxy-alpha-D-glucose; UDP-2-acetamido-2,6-dideoxy-beta-L-mannose; UDP-2-acetamido-2,6-dideoxy-beta-L-glucose; UDP-2-acetamido-2,6-dideoxy-alpha-D-galactose; UDP-2-acetamido-2,6-dideoxy-alpha-D-glucose; UDP-2,6-dideoxy-2-acetamidino-beta-L-galactose; UDP-4-amino-4,6-dideoxy-N-acetyl-beta-L-idosamine; GDP-N-formyl-alpha-D-perosamine; UDP-2-acetamido-4-amino-2,4,6-trideoxy-D-galactose; UDP-2-acetamido-2-deoxy-L-altruronic acid

Name of this pathway: O-Antigen nucleotide sugar biosynthesis - Mycolicibacterium vanbaalenii
KEGG pathway mva00541
Class: Metabolism > Glycan biosynthesis and metabolism

The O-antigen is a repetitive glycan polymer with a repeat unit of two to six sugar residues, and comprises the outermost and immunogenic domain of the lipopolysaccharide (map00540). Most of the sugar residues are derived from nucleotide sugars and the genes for their biosynthesis seem to be well conserved among Gram-negative bacterial species. They include UDP-sugars synthesized from Glc-1P via UDP-Glc or from GlcNAc-1P via UDP-GlcNAc, GDP-sugars synthesized from Fru-6P via GDP-Man, and dTDP-sugars and CDP-sugars synthesized from Glc-1P via dTDP-Glc and CDP-Glc, respectively. CMP-sugars are also synthesized from UDP-GlcNAc. The O-antigen nucleotide sugar biosynthesis genes often form gene clusters with glycosyltransferase genes and other processing genes such as for translocation and polymerization.

[Modules complete in this genome]
dTDP-L-Rha biosynthesis, Glc-1P => dTDP-L-Rha (M00793)

[Related pathways]
Amino sugar and nucleotide sugar metabolism
